Alternate Carbon Metabolism in Cesiribacter andamanensis AMV16
Subsystem of EMBL GEMs Cesiribacter andamanensis AMV16, a genome-scale metabolic model of Cesiribacter andamanensis AMV16. It holds 77 reactions and 57 genes.
The model file names no subsystems; reactions are grouped by the subsystem or pathway that their identifiers have in BiGG, VMH, KEGG or MetaCyc, so a group may be only a fragment of its pathway.

1. Arabinose-5-phosphate isomerase, EC 5.3.1.13
   D-Ribulose 5-phosphate <=> D-Arabinose 5-phosphate  (cytosol)
   Genes: WP_009193971.1

2. Alpha-amylase (periplasm)
   1,4-alpha-D-glucan => Maltohexaose  (periplasm)
   Genes: WP_009196394.1

3. N-acetylmuramate 6-phosphate hydrolase, EC 4.2.1.126
   N-acetylmuramate 6-phosphate + H2O => N-Acetyl-D-glucosamine 6-phosphate + D-Lactate  (cytosol)
   Genes: WP_009196349.1

4. N-acetylglucosamine-6-phosphate deacetylase, EC 3.5.1.25
   N-Acetyl-D-glucosamine 6-phosphate + H2O => Acetate + D-Glucosamine 6-phosphate  (cytosol)
   Genes: WP_009195667.1

5. Aldehyde dehydrogenase (butanal, NAD)
   Butanal + H2O + NAD+ => Butyrate (n-C4:0) + 2 H+ + NADH  (cytosol)
   Genes: WP_009193578.1

6. L-fucose isomerase, EC 5.3.1.3
   D Arabinose <=> D-Ribulose  (cytosol)
   Genes: WP_009195547.1

7. 3,5-cyclic-nucleotide phosphodiesterase
   H2O + Cyclic diguanosine monophosphate => H+ + 5-Phosphoguanylyl(3->5)guanosine  (cytosol)
   Genes: WP_009194247.1 or WP_009194767.1 or WP_009195509.1 or WP_009196455.1 or WP_009197024.1

8. Beta-fructofuranosidase, EC 3.2.1.26
   H2O + Sucrose 6-phosphate => D-Fructose + D-Glucose 6-phosphate  (cytosol)
   Genes: WP_009193536.1 or WP_009193542.1

9. Hexokinase (D-fructose:ATP), EC 2.7.1.4
   ATP + D-Fructose => ADP + D-Fructose 6-phosphate + H+  (cytosol)
   Genes: WP_009193532.1

10. Mannose-6-phosphate isomerase, EC 5.3.1.8
   D-Mannose 6-phosphate <=> D-Fructose 6-phosphate  (cytosol)

11. Phosphoglucomutase, EC 5.4.2.5
   D-Glucose 1-phosphate <=> D-Glucose 6-phosphate  (cytosol)
   Genes: WP_009193569.1 or WP_009196679.1

12. Alpha,alpha-trehalose-phosphate synthase (UDP-forming), EC 2.4.1.15
   D-Glucose 6-phosphate + UDPglucose => H+ + Alpha,alpha'-Trehalose 6-phosphate + UDP  (cytosol)
   Genes: WP_009197324.1

13. Trehalose-6-phosphate hydrolase, EC 3.2.1.93
   H2O + Alpha,alpha'-Trehalose 6-phosphate => D-Glucose 6-phosphate + D-Glucose  (cytosol)
   Genes: WP_009195949.1

14. Trehalose-phosphatase, EC 3.1.3.12
   H2O + Alpha,alpha'-Trehalose 6-phosphate => Phosphate + Trehalose  (cytosol)
   Genes: WP_009195995.1 and WP_009195996.1

15. Maltose trehalose isomerase, EC 5.4.99.16
   Trehalose <=> Maltose  (cytosol)
   Genes: WP_009196373.1 or WP_009197403.1

16. Amylomaltase (maltotriose), EC 2.4.1.25
   Maltose + Maltotriose => D-Glucose + Maltotetraose  (cytosol)
   Genes: WP_009197165.1

17. Amylomaltase (maltotetraose), EC 2.4.1.25
   Maltose + Maltotetraose => D-Glucose + Maltopentaose  (cytosol)
   Genes: WP_009197165.1

18. Amylomaltase (maltopentaose), EC 2.4.1.25
   Maltose + Maltopentaose => D-Glucose + Maltohexaose  (cytosol)
   Genes: WP_009197165.1

19. Amylomaltase (maltohexaose), EC 2.4.1.25
   Maltose + Maltohexaose => D-Glucose + Maltoheptaose  (cytosol)
   Genes: WP_009197165.1

20. Maltodextrin glucosidase (maltoheptaose), EC 3.2.1.20
   H2O + Maltoheptaose => D-Glucose + Maltohexaose  (cytosol)
   Genes: WP_009196370.1 or WP_009196525.1

21. Maltodextrin glucosidase (maltohexaose), EC 3.2.1.20
   H2O + Maltohexaose => D-Glucose + Maltopentaose  (cytosol)
   Genes: WP_009196370.1 or WP_009196525.1

22. Maltodextrin glucosidase (maltopentaose), EC 3.2.1.74
   H2O + Maltopentaose => D-Glucose + Maltotetraose  (cytosol)
   Genes: WP_009196370.1 or WP_009196525.1

23. Maltodextrin glucosidase (maltotetraose)
   H2O + Maltotetraose => D-Glucose + Maltotriose  (cytosol)
   Genes: WP_009196370.1 or WP_009196525.1

24. Maltodextrin glucosidase (maltotriose), EC 3.2.1.20
   H2O + Maltotriose => D-Glucose + Maltose  (cytosol)
   Genes: WP_009196370.1 or WP_009196525.1

25. Maltooligosyltrehalose synthase (maltotetraose)
   Maltotetraose => Maltosyltrehalose  (cytosol)
   Genes: WP_040398378.1

26. Maltooligosyltrehalose trehalohydrolase (maltosyltrehalose)
   H2O + Maltosyltrehalose => Maltose + Trehalose  (cytosol)
   Genes: WP_009197364.1

27. Alpha,alpha-trehalase, EC 3.2.1.28
   H2O + Trehalose => 2 D-Glucose  (cytosol)
   Genes: WP_009197110.1

28. Maltooligosyltrehalose synthase (maltopentaose)
   Maltopentaose => Maltotriosyltrehalose  (cytosol)
   Genes: WP_040398378.1

29. Maltooligosyltrehalose trehalohydrolase (maltotriosyltrehalose)
   H2O + Maltotriosyltrehalose => Maltotriose + Trehalose  (cytosol)
   Genes: WP_009197364.1

30. Maltooligosyltrehalose synthase (maltohexaose)
   Maltohexaose => Maltotetraosyltrehalose  (cytosol)
   Genes: WP_040398378.1

31. Maltooligosyltrehalose trehalohydrolase (maltotetraosyltrehalose)
   H2O + Maltotetraosyltrehalose => Maltotetraose + Trehalose  (cytosol)
   Genes: WP_009197364.1

32. Maltooligosyltrehalose synthase (maltoheptaose)
   Maltoheptaose => Maltopentaosyltrehalose  (cytosol)
   Genes: WP_040398378.1

33. Maltooligosyltrehalose trehalohydrolase (maltopentaosyltrehalose)
   H2O + Maltopentaosyltrehalose => Maltopentaose + Trehalose  (cytosol)
   Genes: WP_009197364.1

34. Glycerol-3-phosphate dehydrogenase (NADP), EC 1.1.1.94
   Glycerol 3-phosphate + NADP+ <=> Dihydroxyacetone phosphate + H+ + NADPH  (cytosol)
   Genes: WP_009196670.1

35. Tagatose-bisphosphate aldolase, EC 4.1.2.40
   D-Tagatose 1,6-biphosphate <=> Dihydroxyacetone phosphate + Glyceraldehyde 3-phosphate  (cytosol)

36. A-galactosidase (melibiose), EC 3.2.1.22
   H2O + Melibiose => D-Galactose + D-Glucose  (cytosol)
   Genes: WP_009196370.1

37. Galactokinase, EC 2.7.1.6
   ATP + D-Galactose <=> ADP + Alpha-D-Galactose 1-phosphate + H+  (cytosol)
   Genes: WP_009195127.1

38. UDPglucose--hexose-1-phosphate uridylyltransferase, EC 2.7.7.12
   Alpha-D-Galactose 1-phosphate + UDPglucose <=> D-Glucose 1-phosphate + UDPgalactose  (cytosol)
   Genes: WP_009195126.1

39. UDPglucose 4-epimerase, EC 5.1.3.2
   UDPglucose <=> UDPgalactose  (cytosol)
   Genes: WP_009194506.1 or WP_009194522.1 or WP_009195438.1 or WP_009197073.1

40. Galactitol-1-phosphate dehydrogenase, EC 1.1.1.251, 1.1.1.
   Galactitol 1-phosphate + NAD+ <=> H+ + NADH + D-Tagatose 6-phosphate  (cytosol)

41. Phosphofructokinase, EC 2.7.1.56
   ATP + D-Tagatose 6-phosphate => ADP + H+ + D-Tagatose 1,6-biphosphate  (cytosol)
   Genes: WP_009195077.1 or WP_009195994.1

42. Glycine transaminase, EC 2.6.1.44
   L-Glutamate + Glyoxylate => 2-Oxoglutarate + Glycine  (cytosol)
   Genes: WP_009196727.1

43. Hydroxypyruvate isomerase, EC 5.3.1.22
   Hydroxypyruvate <=> 2-Hydroxy-3-oxopropanoate  (cytosol)
   Genes: WP_009195861.1

44. Hydroxypyruvate reductase (NADH), EC 1.1.1.81
   H+ + Hydroxypyruvate + NADH => (R)-Glycerate + NAD+  (cytosol)
   Genes: WP_009195522.1

45. Ketoinositol reductase
   Myo-Inositol + NADP+ <=> H+ + NADPH + 2-Inosose  (cytosol)
   Genes: WP_009193855.1

46. B-galactosidase, EC 3.2.1.23
   H2O + Lactose => D-Galactose + D-Glucose  (cytosol)
   Genes: WP_009195263.1

47. B-galactosidase, EC 3.2.1.23
   H2O + Lactose => D-Galactose + D-Glucose  (periplasm)
   Genes: WP_009195263.1

48. Lactaldehyde dehydrogenase, EC 1.2.1.22
   H2O + L-Lactaldehyde + NAD+ => 2 H+ + L-Lactate + NADH  (cytosol)
   Genes: WP_009193578.1

49. Lacaldehyde reductase (S-propane-1,2-diol forming), EC 1.1.1.77
   H+ + L-Lactaldehyde + NADH <=> (S)-Propane-1,2-diol + NAD+  (cytosol)
   Genes: WP_009193578.1

50. Methylmalonyl-CoA mutase
   Succinyl-CoA => (S)-Methylmalonyl-CoA  (cytosol)
   Genes: WP_009196929.1

51. Methylmalonyl-CoA decarboxylase, EC 4.1.1.9
   H+ + (S)-Methylmalonyl-CoA => CO2 + Propanoyl-CoA  (cytosol)

52. Pyruvate synthase
   2-Oxobutanoate + CoA + Ferredoxin (oxidized form 4:2) <=> CO2 + H+ + Propanoyl-CoA + Ferredoxin (reduced form 4:2)  (cytosol)

53. 4-methyl-2-oxopentaoate dehydrogenase (ferredoxin)
   4-Methyl-2-oxopentanoate + CoA + Ferredoxin (oxidized form 4:2) <=> CO2 + H+ + Isovaleryl-CoA + Ferredoxin (reduced form 4:2)  (cytosol)

54. 3-oxoacid CoA-transferase (Succinyl-CoA: 3-methylbutanoate)
   Succinyl-CoA + 3-Methylbutanoic acid <=> Succinate + Isovaleryl-CoA  (cytosol)

55. Phosphate acetyltransferase, EC 2.3.1.8
   Phosphate + Propanoyl-CoA => CoA + Propanoyl phosphate  (cytosol)
   Genes: WP_009195881.1

56. Propionate kinase, EC 2.7.2.15
   ADP + Propanoyl phosphate <=> ATP + Propionate (n-C3:0)  (cytosol)
   Genes: WP_009195882.1

57. Acetate-CoA ligase (ADP-forming), EC 6.2.1.13
   ATP + CoA + Propionate (n-C3:0) => ADP + Phosphate + Propanoyl-CoA  (cytosol)
   Genes: WP_009195405.1

58. Methylmalonyl-CoA epimerase, EC 5.1.99.1
   (R)-Methylmalonyl-CoA <=> (S)-Methylmalonyl-CoA  (cytosol)
   Genes: WP_009196709.1

59. Methylmalonyl-CoA mutase, EC 5.4.99.2
   Succinyl-CoA => (R)-Methylmalonyl-CoA  (cytosol)
   Genes: WP_009196929.1 or (WP_009196929.1 and WP_040397869.1)

60. Phenylacetate-CoA ligase, EC 6.2.1.30
   ATP + CoA + Phenylacetic acid => AMP + Phenylacetyl-CoA + Diphosphate  (cytosol)

61. Ring 1,2-phenylacetyl-CoA epoxidase (NADPH)
   H+ + NADPH + O2 + Phenylacetyl-CoA => H2O + NADP+ + Ring 1,2-epoxyphenylacetyl-CoA  (cytosol)

62. Ring 1,2-epoxyphenylacetyl-CoA isomerase (oxepin-CoA forming)
   Ring 1,2-epoxyphenylacetyl-CoA <=> 2-oxepin-2(3H)-ylideneacetyl-CoA  (cytosol)
   Genes: WP_009194980.1

63. Oxepin-CoA hydrolase/ 3-oxo-5,6-dehydrosuberyl-CoA semialdehyde dehydrogenase (NADP+)
   2-oxepin-2(3H)-ylideneacetyl-CoA + 2 H2O + NADP+ => 3-oxo-5,6-dehydrosuberyl-CoA + 2 H+ + NADPH  (cytosol)
   Genes: WP_009194982.1

64. 3-oxo-5,6-dehydrosuberyl-CoA thiolase, EC 2.3.1.223
   3-oxo-5,6-dehydrosuberyl-CoA + CoA => 2,3-dehydroadipyl-CoA + Acetyl-CoA  (cytosol)

65. 2,3-dehydroadipyl-CoA hydratase, EC 4.2.1.17
   2,3-dehydroadipyl-CoA + H2O <=> (3S)-3-Hydroxyadipyl-CoA  (cytosol)

66. 3-hydroxyadipyl-CoA dehydrogenase (NAD+), EC 1.1.1.35
   (3S)-3-Hydroxyadipyl-CoA + NAD+ <=> H+ + NADH + 3-Oxoadipyl-CoA  (cytosol)
   Genes: WP_009195595.1

67. Phosphoglycolate phosphatase, EC 3.1.3.18
   2-Phosphoglycolate + H2O => Glycolate + Phosphate  (cytosol)
   Genes: WP_009196381.1

68. Phosphomannomutase, EC 5.4.2.8
   D-Mannose 1-phosphate <=> D-Mannose 6-phosphate  (cytosol)
   Genes: WP_009194034.1 or WP_009194782.1

69. Mannose 6-phosphate phosphatase
   H2O + D-Mannose 6-phosphate => D-Mannose + Phosphate  (cytosol)
   Genes: WP_009193533.1

70. Hexokinase (D-mannose:ATP), EC 2.7.1.7
   ATP + D-Mannose => ADP + H+ + D-Mannose 6-phosphate  (cytosol)

71. Phosphopentomutase 2 (deoxyribose), EC 5.4.2.7
   2-Deoxy-D-ribose 1-phosphate <=> 2-Deoxy-D-ribose 5-phosphate  (cytosol)

72. Deoxyribose-phosphate aldolase, EC 4.1.2.4
   2-Deoxy-D-ribose 5-phosphate => Acetaldehyde + Glyceraldehyde 3-phosphate  (cytosol)
   Genes: WP_009195921.1

73. Aldehyde dehydrogenase (acetaldehyde, NAD), EC 1.2.1.5
   Acetaldehyde + H2O + NAD+ => Acetate + 2 H+ + NADH  (cytosol)
   Genes: WP_009193528.1 or WP_009193578.1

74. Sucrose hydrolyzing enzyme, EC 3.2.1.48
   H2O + Sucrose => D-Fructose + D-Glucose  (cytosol)
   Genes: WP_009193536.1 or WP_009193542.1 or WP_009196525.1

75. Alpha,alpha-trehalase (periplasm), EC 3.2.1.28
   H2O + Trehalose => 2 D-Glucose  (periplasm)
   Genes: WP_009197110.1

76. Xylose isomerase, EC 5.3.1.5
   D-Xylose <=> D-Xylulose  (cytosol)

77. Xylulokinase, EC 2.7.1.17
   ATP + D-Xylulose => ADP + H+ + D-Xylulose 5-phosphate  (cytosol)

Genes: WP_009193971.1, WP_009196394.1, WP_009195405.1, WP_009196349.1, WP_009195667.1, WP_009193528.1, WP_009193578.1, WP_009197165.1, WP_009195547.1, WP_009194247.1, WP_009194767.1, WP_009195509.1, WP_009196455.1, WP_009197024.1, WP_009195921.1, WP_009193536.1, WP_009193542.1, WP_009196670.1, WP_009195127.1, WP_009196370.1, WP_009196727.1, WP_009195595.1, WP_009193532.1, WP_009195861.1, WP_009195522.1, WP_009193855.1, WP_009195263.1, WP_009196525.1, WP_009196709.1, WP_009196929.1, WP_040397869.1, WP_009193533.1, WP_009197364.1, WP_040398378.1, WP_009196373.1, WP_009197403.1, WP_009194982.1, WP_009195077.1, WP_009195994.1, WP_009196381.1, WP_009193569.1, WP_009196679.1, WP_009194034.1, WP_009194782.1, WP_009195882.1, WP_009195881.1, WP_009194980.1, WP_009195949.1, WP_009195995.1, WP_009195996.1, WP_009197324.1, WP_009197110.1, WP_009194506.1, WP_009194522.1, WP_009195438.1, WP_009197073.1, WP_009195126.1